EMBL GEMs Bartonella florencae R4: Amino Acid Metabolism
Organism: Bartonella florencae R4
4 reactions and 3 genes.
The model file names no subsystems; reactions are grouped by the subsystem or pathway that their identifiers have in BiGG, VMH, KEGG or MetaCyc, so a group may be only a fragment of its pathway.

1. Carboxyspermidine dehydrogenase (CSPMDDH), EC 1.5.1.43
   L-Aspartate 4-semialdehyde + H+ + NADPH + Putrescine -> H2O + NADP+ + Carboxyspermidine  (cytosol)
   Genes: WP_019219278.1

2. Carboxynorspermidine decarboxylase (CSPMDDC), EC 4.1.1.96
   H+ + Carboxyspermidine -> CO2 + Spermidine  (cytosol)
   Genes: WP_034987258.1

3. Ornithine transacetylase (ORNTAC), EC 2.3.1.35
   N2-Acetyl-L-ornithine + L-Glutamate <-> N-Acetyl-L-glutamate + Ornithine  (cytosol)
   Genes: WP_019219957.1

4. Phosphoserine:homoserine phosphotransferase (STPT1)
   L-Homoserine + O-Phospho-L-serine -> O-Phospho-L-homoserine + L-Serine  (cytosol)

Genes: WP_034987258.1, WP_019219278.1, WP_019219957.1